Urea degradation in Shinella fusca

Class: Nitrogen metabolism. Proteins placed by automatic annotation (unreviewed entries).

Sub-pathway: CO(2) and NH(3) from urea (urease route)
Step 1 of 1: urease (EC 3.5.1.5). Genes: ureC (HNQ66_000852, A0A7W7YSD3), ureB (HNQ66_000851, A0A7W7YSD6), ureA (HNQ66_000849, A0A7W8DU21)
  urea + 2 H2O + H(+) = hydrogencarbonate + 2 NH4(+) [RHEA:20557]
